S-adenosylmethioninamine biosynthesis in Nocardia donostiensis

Class: Amine and polyamine biosynthesis. Proteins placed by automatic annotation (unreviewed entries).

Sub-pathway: S-adenosylmethioninamine from S-adenosyl-L-methionine
Step 1 of 1: adenosylmethionine decarboxylase (EC 4.1.1.50). Genes: speE (B0T46_16030, A0A1V2TE10)
  S-adenosyl-L-methionine + H(+) = S-adenosyl 3-(methylsulfanyl)propylamine + CO2 [RHEA:15981]
